MapMan bin: Photosynthesis > photophosphorylation > photosystem II > photosynthetic acclimation > non-photochemical quenching (NPQ) > qE/qZ-type quenching > xanthophyll cycle
Species: Brachypodium distachyon
Database: MapMan bin assignment (PLAZA 5.0)
Identifier: 1.1.1.5.3.1.2
Parent bin: Photosynthesis > photophosphorylation > photosystem II > photosynthetic acclimation > non-photochemical quenching (NPQ) > qE/qZ-type quenching
Child terms with annotated genes: Photosynthesis > photophosphorylation > photosystem II > photosynthetic acclimation > non-photochemical quenching (NPQ) > qE/qZ-type quenching > xanthophyll cycle > violaxanthin de-epoxidase (VDE) (1); Photosynthesis > photophosphorylation > photosystem II > photosynthetic acclimation > non-photochemical quenching (NPQ) > qE/qZ-type quenching > xanthophyll cycle > zeaxanthin epoxidase (ZEP) (1)

Photosynthesis > photophosphorylation > photosystem II > photosynthetic acclimation > non-photochemical quenching (NPQ) > qE/qZ-type quenching > xanthophyll cycle > violaxanthin de-epoxidase (VDE) (1):
LOC100829969

Photosynthesis > photophosphorylation > photosystem II > photosynthetic acclimation > non-photochemical quenching (NPQ) > qE/qZ-type quenching > xanthophyll cycle > zeaxanthin epoxidase (ZEP) (1):
LOC100835175
